# Carbohydrate metabolism > sucrose metabolism > degradation > hexokinase

Organism: Physcomitrium patens
Source: MapMan bin assignment (PLAZA 5.0)

Genes assigned to this bin (11):
- LOC112278758 (hexokinase-8)
- LOC112274461 (hexokinase-1)
- Pp3c15_12840
- LOC112274677 (hexokinase-1)
- LOC112286038 (hexokinase-1)
- LOC112291479 (hexokinase-1)
- Pp3c18_12510
- LOC112276147 (hexokinase-2)
- LOC112292329 (hexokinase-7)
- LOC112287299 (hexokinase-1)
- LOC112296150 (hexokinase-1)

Identifier: 3.1.4.3
Parent bin: Carbohydrate metabolism > sucrose metabolism > degradation
